Lysine biosynthesis in Riemerella anatipestifer RA-CH-1

Genome GCF_000295655.1 (Bacteroidota); 8 of 12 orthologous groups present.

- MetL1, Aspartate kinase (COG0527; EC 2.7.2.4): B739_RS01385 (WP_014937371.1, 512 aa), B739_RS06480 (WP_014938248.1, 414 aa)
- Asd, Aspartate-semialdehyde dehydrogenase (COG0136; EC 1.2.1.11): B739_RS03970 (WP_014937820.1, 335 aa)
- DapA, 4-hydroxy-tetrahydrodipicolinate synthase (COG0329; EC 4.3.3.7): B739_RS10315 (WP_014938925.1, 295 aa)
- DapB, 4-hydroxy-tetrahydrodipicolinate reductase (COG0289; EC 1.17.1.8): B739_RS09650 (WP_004919114.1, 232 aa)
- DapD, Tetrahydrodipicolinate N-succinyltransferase (COG2171; EC 2.3.1.117): B739_RS09565 (WP_014938782.1, 270 aa)
- DapF, Diaminopimelate epimerase (COG0253; EC 5.1.1.7): B739_RS07855 (WP_014938490.1, 253 aa)
- LysA, Diaminopimelate decarboxylase (COG0019; EC 4.1.1.20): B739_RS04250 (WP_014937860.1, 400 aa)
- LysX, LysW-2-aminoadipate ligase (COG0189; EC 6.3.2.43): B739_RS03110 (WP_014937656.1, 348 aa), B739_RS05560 (WP_041320518.1, 342 aa)
Not found in this genome: AbgB (COG1473), ARO8 (COG1167), Lys2b (COG3320), Saccharopine reductase (COG1748)
